EMBL GEMs Carnobacterium funditum DSM 5970 pf3: Histidine metabolism
Organism: Carnobacterium funditum DSM 5970 pf3
11 reactions and 11 genes.
The model file names no subsystems; reactions are grouped by the subsystem or pathway that their identifiers have in BiGG, VMH, KEGG or MetaCyc, so a group may be only a fragment of its pathway.

reaction | equation | compartment | EC | gene rule | PMID
NFORGLUAH: N-Formyl-L-glutamate amidohydrolase | H2O + N-Formyl-L-glutamate => Formate + L-Glutamate + 2 H+ | cytosol | 3.5.1.68 | - | -
HSTPT: Histidinol-phosphate transaminase | L-Glutamate + 3-(Imidazol-4-yl)-2-oxopropyl phosphate => 2-Oxoglutarate + L-Histidinol phosphate | cytosol | 2.6.1.9 | WP_034550529.1 | -
HISTP: Histidinol-phosphatase | H2O + L-Histidinol phosphate => L-Histidinol + Phosphate | cytosol | 3.1.3.15 | WP_034549737.1 or WP_034550537.1 | -
HISTD: Histidinol dehydrogenase | H2O + L-Histidinol + 2 NAD+ => 3 H+ + L-Histidine + 2 NADH | cytosol | 1.1.1.23 | WP_034550531.1 | -
PRPPS: Phosphoribosylpyrophosphate synthetase | ATP + Alpha-D-Ribose 5-phosphate <=> AMP + H+ + 5-Phospho-alpha-D-ribose 1-diphosphate | cytosol | 2.7.6.1 | WP_034551475.1 | -
ATPPRT: ATP phosphoribosyltransferase | ATP + 5-Phospho-alpha-D-ribose 1-diphosphate => Diphosphate + 1-(5-Phosphoribosyl)-ATP | cytosol | 2.4.2.17 | WP_034550533.1 | -
PRATPP: Phosphoribosyl-ATP pyrophosphatase | H2O + 1-(5-Phosphoribosyl)-ATP => H+ + Diphosphate + 1-(5-Phosphoribosyl)-AMP | cytosol | 3.6.1.31 | WP_034550520.1 | -
PRAMPC: Phosphoribosyl-AMP cyclohydrolase | H2O + 1-(5-Phosphoribosyl)-AMP => 1-(5-Phosphoribosyl)-5-[(5-phosphoribosylamino)methylideneamino]imidazole-4-carboxamide | cytosol | 3.5.4.19 | WP_034550520.1 | -
PRMICI: 1-(5-phosphoribosyl)-5-[(5-phosphoribosylamino)methylideneamino)imidazole-4-carboxamide isomerase | 1-(5-Phosphoribosyl)-5-[(5-phosphoribosylamino)methylideneamino]imidazole-4-carboxamide <=> 5-[(5-phospho-1-deoxyribulos-1-ylamino)methylideneamino]-1-(5-phosphoribosyl)imidazole-4-carboxamide | cytosol | 5.3.1.16 | WP_034550524.1 | -
IG3PS: Imidazole-glycerol-3-phosphate synthase | L-Glutamine + 5-[(5-phospho-1-deoxyribulos-1-ylamino)methylideneamino]-1-(5-phosphoribosyl)imidazole-4-carboxamide => 5-Amino-1-(5-Phospho-D-ribosyl)imidazole-4-carboxamide + D-erythro-1-(Imidazol-4-yl)glycerol 3-phosphate + L-Glutamate + H+ | cytosol | 4.1.3.- | WP_034550522.1 and WP_034550526.1 | -
IGPDH: Imidazoleglycerol-phosphate dehydratase | D-erythro-1-(Imidazol-4-yl)glycerol 3-phosphate => H2O + 3-(Imidazol-4-yl)-2-oxopropyl phosphate | cytosol | 4.2.1.19 | WP_034550527.1 | -